L-proline degradation into L-glutamate in Duganella guangzhouensis

Class: Amino-acid degradation. Proteins placed by automatic annotation (unreviewed entries).

Sub-pathway: L-glutamate from L-proline
Step 2 of 2: L-glutamate gamma-semialdehyde dehydrogenase (EC 1.2.1.88); proline dehydrogenase (EC 1.5.5.2). Genes: putA (GJ699_09220, A0A6I2KX75)
  L-glutamate 5-semialdehyde + NAD(+) + H2O = L-glutamate + NADH + 2 H(+) [RHEA:30235]
  L-proline + a quinone = (S)-1-pyrroline-5-carboxylate + a quinol + H(+) [RHEA:23784]
